One subsystem of EMBL GEMs Paenibacillus rhizosphaerae FSL R5 0378, a genome-scale metabolic model of Paenibacillus rhizosphaerae FSL R5 0378: 3 reactions.
The model file names no subsystems; reactions are grouped by the subsystem or pathway that their identifiers have in BiGG, VMH, KEGG or MetaCyc, so a group may be only a fragment of its pathway.

1. Flavodoxin : nadp reductase
   2 Flavodoxin reduced + H+ + NADH + 2 NADP+ <-> 2 Flavodoxin semi oxidized + NAD+ + 2 NADPH  (cytosol)

2. Ferredoxin NADPH linked hydrogenase
   2 H2 + NADP+ + Ferredoxin (oxidized form 4:2) <-> 3 H+ + NADPH + Ferredoxin (reduced form 4:2)  (cytosol)

3. NAD:FAD oxidoreductase
   FADH2 + 2 NAD+ + Ferredoxin (reduced form 4:2) <-> FAD + 2 NADH + Ferredoxin (oxidized form 4:2)  (cytosol)

Subsystem: Energy Metabolism